EMBL GEMs Methylobacterium gossipiicola Gh 105: Folate Metabolism
Organism: Methylobacterium gossipiicola Gh 105
12 reactions and 8 genes.
The model file names no subsystems; reactions are grouped by the subsystem or pathway that their identifiers have in BiGG, VMH, KEGG or MetaCyc, so a group may be only a fragment of its pathway.

reaction | equation | compartment | EC | gene rule | PMID
Glycolaldehyde dehydrogenase | Glycolaldehyde + H2O + NAD+ => Glycolate + 2 H+ + NADH | cytosol | 1.2.1.21 | - | -
2-amino-4-hydroxy-6-hydroxymethyldihydropteridine diphosphokinase | ATP + 2 Amino 4 hydroxy 6 hydroxymethyl 7 8 dihydropteridine => AMP + H+ + 2 Amino 4 hydroxy 6 hydroxymethyl 7 8 dihydropteridine diphosphate | cytosol | - | WP_091971020.1 | -
Dihydropteroate synthase | 4-Aminobenzoate + 2 Amino 4 hydroxy 6 hydroxymethyl 7 8 dihydropteridine diphosphate => Dihydropteroate + Diphosphate | cytosol | 2.5.1.15 | WP_091971016.1 or WP_091971020.1 | -
5,10-methylenetetrahydrofolate reductase (NADH) | 2 H+ + 5,10-Methylenetetrahydrofolate + NADH => 5-Methyltetrahydrofolate + NAD+ | cytosol | 1.5.1.20 | WP_091968600.1 | -
5,10-methylenetetrahydrofolate reductase (NADH) | H+ + 5,10-Methylenetetrahydrofolate + NADH => 5-Methyltetrahydrofolate + NAD+ | cytosol | 1.5.1.20 | WP_091968600.1 | -
Dihydrofolate reductase | 7,8-Dihydrofolate + NADP+ <=> NADPH + Folate | cytosol | - | - | -
Folate reductase | NADPH + Folate => 7,8-Dihydrofolate + NADP+ | cytosol | 1.5.1.3 | WP_091974737.1 | -
5 formethyltetrahydrofolate cyclo ligase | 5-Formyltetrahydrofolate + ATP => ADP + 5,10-Methenyltetrahydrofolate + Phosphate | cytosol | 6.3.3.2 | WP_091972580.1 | -
Methenyltetrahydrofolate cyclohydrolase | H2O + 5,10-Methenyltetrahydrofolate <=> 10-Formyltetrahydrofolate + H+ | cytosol | 3.5.4.9 | WP_091967838.1 or WP_091971546.1 | -
Tetrahydrofolate aminomethyltransferase | H2O + 5,10-Methenyltetrahydrofolate => 5-Formyltetrahydrofolate + H+ | cytosol | 2.1.2.10 | WP_091967684.1 | -
5-Formyltetrahydrofolate | 5-Formyltetrahydrofolate + L-Glutamate + H+ => 5,6,7,8-Tetrahydrofolate + N-Formyl-L-glutamate | cytosol | 2.1.2.5 | - | -
Formate-tetrahydrofolate ligase | ATP + Formate + 5,6,7,8-Tetrahydrofolate => 10-Formyltetrahydrofolate + ADP + Phosphate | cytosol | 6.3.4.3 | WP_091971546.1 | -

Genes: WP_091971016.1, WP_091971020.1, WP_091974737.1, WP_091972580.1, WP_091971546.1, WP_091967838.1, WP_091968600.1, WP_091967684.1